Purine catabolism in Yersinia rohdei ATCC 43380
Subsystem of AGORA2 Yersinia rohdei ATCC 43380, a genome-scale metabolic model of Yersinia rohdei ATCC 43380, version 2.01. It holds 12 reactions and 11 genes.

- 5-amino-1-(5-phospho-D-ribosyl)imidazole-4-carboxylate + H+ => 5-amino-1-(5-phospho-D-ribosyl)imidazole + CO2 in the cytosol. 5aizc decarboxylase (EC 4.1.1.21), encoded by (g.2092.peg.54 and g.2092.peg.561) or g.2092.peg.561 or g.2092.peg.54.
- Adenosine + H2O + H+ => Inosine + Ammonium in the cytosol. Adenosine Deaminase (EC 3.5.4.4), encoded by g.2092.peg.2303.
- Inosine + phosphate <=> Hypoxanthine + alpha-D-Ribose 1-phosphate in the cytosol. Purine-Nucleoside Phosphorylase (Inosine) (EC 2.4.2.1, 2.4.2.15), encoded by g.2092.peg.2309 or g.2092.peg.2298.
- Deoxyinosine + phosphate <=> 2-Deoxy-D-ribose 1-phosphate + Hypoxanthine in the cytosol. Purine-Nucleoside Phosphorylase (Deoxyinosine) (EC 2.4.2.1, 2.4.2.4), encoded by g.2092.peg.2309 or g.2092.peg.2298.
- 2-deoxyadenosine + phosphate <=> 2-Deoxy-D-ribose 1-phosphate + Adenine in the cytosol. Purine-Nucleoside Phosphorylase (Deoxyadenosine) (EC 2.4.2.1), encoded by g.2092.peg.2298 or g.2092.peg.2309.
- Deoxyguanosine + phosphate <=> 2-Deoxy-D-ribose 1-phosphate + Guanine in the cytosol. Purine-Nucleoside Phosphorylase (Deoxyguanosine) (EC 2.4.2.1, 2.4.2.4), encoded by g.2092.peg.2309 or g.2092.peg.2298.
- Guanine + H2O + H+ => Ammonium + Xanthine in the cytosol. Guanine Deaminase (EC 3.5.4.3), encoded by g.2092.peg.2303.
- 5-Phospho-alpha-D-ribose 1-diphosphate + Xanthine => Diphosphate + Xanthosine 5-phosphate in the cytosol. xanthine phosphoribosyltransferase (EC 2.4.2.22, 2.4.2.8), encoded by g.2092.peg.563 or g.2092.peg.2165.
- Guanosine + phosphate <=> Guanine + alpha-D-Ribose 1-phosphate in the cytosol. Purine-Nucleoside Phosphorylase (Guanosine) (EC 2.4.2.1, 2.4.2.15), encoded by g.2092.peg.2298 or g.2092.peg.2309.
- Adenosine + H2O => Adenine + D-ribose in the cytosol. adenosine hydrolase (EC 3.2.2.8), encoded by g.2092.peg.1347.
- H2O + IMP => Inosine + phosphate in the cytosol. 5-Nucleotidase (IMP) (EC 3.1.3.5, 3.1.3.99), encoded by g.2092.peg.36 or g.2092.peg.2199.
- H2O + Ureidoglycine <=> Ammonium + (-)-Ureidoglycolate in the cytosol. Ureidoglycine aminohydrolase (EC 3.5.3.26), encoded by g.2092.peg.2649.